Adenosylcobalamin biosynthesis in Marinisporobacter balticus

Class: Cofactor biosynthesis. Proteins placed by automatic annotation (unreviewed entries).

Sub-pathway: cob(II)yrinate a,c-diamide from sirohydrochlorin (anaerobic route)
Step 6 of 10: cobalt-precorrin-5B (C(1))-methyltransferase (EC 2.1.1.195). Genes: cbiD (EV214_102219, A0A4R2L2P9)
  Co-precorrin-5B + S-adenosyl-L-methionine = Co-precorrin-6A + S-adenosyl-L-homocysteine [RHEA:26285]
Step 10 of 10: cobyrinate a,c-diamide synthase (glutamine-hydrolyzing) (EC 6.3.5.11). Genes: cbiA (EV214_102225, A0A4R2KZX3)
  cob(II)yrinate + 2 L-glutamine + 2 ATP + 2 H2O = cob(II)yrinate a,c diamide + 2 L-glutamate + 2 ADP + 2 phosphate + 2 H(+) [RHEA:26289]

Sub-pathway: adenosylcobalamin from cob(II)yrinate a,c-diamide
Step 5 of 7: adenosylcobinamide-phosphate guanylyltransferase (EC 2.7.7.62); adenosylcobinamide kinase (EC 2.7.1.156). Genes: EV214_102229 (A0A4R2L6C5)
  adenosylcob(III)inamide phosphate + GTP + H(+) = adenosylcob(III)inamide-GDP + diphosphate [RHEA:22712]
  adenosylcob(III)inamide + ATP = adenosylcob(III)inamide phosphate + ADP + H(+) [RHEA:15769]
  adenosylcob(III)inamide + GTP = adenosylcob(III)inamide phosphate + GDP + H(+) [RHEA:15765]
Step 7 of 7: adenosylcobinamide-GDP ribazoletransferase (EC 2.7.8.26). Genes: cobS (EV214_102228, A0A4R2LJF8)
  alpha-ribazole + adenosylcob(III)inamide-GDP = adenosylcob(III)alamin + GMP + H(+) [RHEA:16049]
  alpha-ribazole 5'-phosphate + adenosylcob(III)inamide-GDP = adenosylcob(III)alamin 5'-phosphate + GMP + H(+) [RHEA:23560]

Not placed at a step:
Member: threonine-phosphate decarboxylase (EC 4.1.1.81). Genes: EV214_102222 (A0A4V2SCJ4)
  O-phospho-L-threonine + H(+) = (R)-1-aminopropan-2-yl phosphate + CO2 [RHEA:11492]
Other members. Genes: EV214_11834 (A0A4R2KFD4), EV214_102213 (A0A4R2KXZ1), cobD (EV214_102223, A0A4R2KXZ9), EV214_102216 (A0A4R2KZE4), cobQ (EV214_102224, A0A4R2L1L8), EV214_102218 (A0A4R2L6B6), EV214_102220 (A0A4R2L9Q2), EV214_102217 (A0A4R2LJE9), EV214_102212 (A0A4V2SCJ3)
